One subsystem of EMBL GEMs Pseudoclavibacter soli DSM 23366, a genome-scale metabolic model of Pseudoclavibacter soli DSM 23366: 27 reactions and 20 genes.
The model file names no subsystems; reactions are grouped by the subsystem or pathway that their identifiers have in BiGG, VMH, KEGG or MetaCyc, so a group may be only a fragment of its pathway.

reaction | equation | compartment | EC | gene rule | PMID
Acetylornithine deacetylase | N2-Acetyl-L-ornithine + H2O -> Acetate + Ornithine | cytosol | 3.5.1.16 | WP_051224203.1 or WP_084627125.1 | -
Ornithine carbamoyltransferase | Carbamoyl phosphate + Ornithine <-> L-Citrulline + H+ + Phosphate | cytosol | 2.1.3.3 | WP_028244719.1 | -
Argininosuccinate synthase | L-Aspartate + ATP + L-Citrulline -> AMP + N(omega)-(L-Arginino)succinate + H+ + Diphosphate | cytosol | 6.3.4.5 | WP_051224087.1 | -
Argininosuccinate lyase | N(omega)-(L-Arginino)succinate <-> L-Arginine + Fumarate | cytosol | 4.3.2.1 | WP_028244718.1 | -
L Arginine pyruvate transaminase | L-Arginine + Pyruvate <-> L-Alanine + 2-Oxoarginine | cytosol | 2.6.1.84 | - | -
Oxoarginine decarboxylase | H+ + 2-Oxoarginine -> CO2 + 4-Guanidinobutanal | cytosol | 4.1.1.75 | - | -
4 Guanidinobutanoate | H2O + NAD+ + 4-Guanidinobutanal -> 2 H+ + NADH + 4 Guanidinobutanoate | cytosol | 1.2.1.54 | WP_028245679.1 | -
4-Guanidinobutanoate amidinohydrolase | H2O + 4 Guanidinobutanoate -> 4-Aminobutanoate + Urea | cytosol | 3.5.3.7 | - | -
Ornithine cyclodeaminase | Ornithine -> Ammonium + L-Proline | cytosol | 4.3.1.12 | WP_028245747.1 | -
Proline dehydrogenase | FAD + L-Proline -> 1-Pyrroline-5-carboxylate + FADH2 + H+ | cytosol | 1.5.99.8 | WP_028245665.1 | -
1-pyrroline-5-carboxylate dehydrogenase | 1-Pyrroline-5-carboxylate + 2 H2O + NAD+ -> L-Glutamate + H+ + NADH | cytosol | 1.5.1.12 | WP_028245665.1 | -
N-acetylglutamate synthase | Acetyl-CoA + L-Glutamate -> N-Acetyl-L-glutamate + CoA + H+ | cytosol | 2.3.1.1 | WP_028244721.1 or WP_036962072.1 | -
Acetylglutamate kinase | N-Acetyl-L-glutamate + ATP -> N-Acetyl-L-glutamyl 5-phosphate + ADP | cytosol | 2.7.2.8 | WP_051224090.1 | -
N-acetyl-g-glutamyl-phosphate reductase | N-Acetyl-L-glutamate 5-semialdehyde + NADP+ + Phosphate <-> N-Acetyl-L-glutamyl 5-phosphate + H+ + NADPH | cytosol | 1.2.1.38 | WP_028244722.1 | -
Acetylornithine transaminase | N2-Acetyl-L-ornithine + 2-Oxoglutarate <-> N-Acetyl-L-glutamate 5-semialdehyde + L-Glutamate | cytosol | 2.6.1.11 | WP_028244720.1 | -
N-acetylornithine deacetylase | N-Acetyl-L-glutamate 5-semialdehyde + H2O -> Acetate + L-Glutamate 5-semialdehyde | cytosol | - | WP_051224203.1 or WP_084627125.1 | -
L-glutamate 5-semialdehyde dehydratase (spontaneous) | L-Glutamate 5-semialdehyde -> 1-Pyrroline-5-carboxylate + H+ + H2O | cytosol | - | none (spontaneous) | -
Pyrroline-5-carboxylate reductase | 1-Pyrroline-5-carboxylate + 2 H+ + NADPH -> NADP+ + L-Proline | cytosol | 1.5.1.2 | WP_051224676.1 | -
Pyrroline-5-carboxylate reductase(nadh) | 1-Pyrroline-5-carboxylate + 2 H+ + NADH -> NAD+ + L-Proline | cytosol | 1.5.99.8 | WP_051224676.1 | -
Glutamate 5-kinase | ATP + L-Glutamate -> ADP + L-Glutamate 5-phosphate | cytosol | 2.7.2.11 | WP_028244973.1 | -
Glutamate-5-semialdehyde dehydrogenase | L-Glutamate 5-phosphate + H+ + NADPH -> L-Glutamate 5-semialdehyde + NADP+ + Phosphate | cytosol | 1.2.1.41 | WP_051224436.1 | -
Glutamate 5 semialdehyde dehydrogenase | L-Glutamate 5-phosphate + H+ + NADH -> L-Glutamate 5-semialdehyde + NAD+ + Phosphate | cytosol | 1.2.1.41 | WP_051224436.1 | -
Ornithine transaminase | 2-Oxoglutarate + Ornithine -> L-Glutamate + L-Glutamate 5-semialdehyde | cytosol | 2.6.1.13 | WP_028244720.1 | -
Carbamoyl-phosphate synthase (glutamine-hydrolysing) | 2 ATP + L-Glutamine + H2O + Bicarbonate -> 2 ADP + Carbamoyl phosphate + L-Glutamate + 2 H+ + Phosphate | cytosol | 6.3.5.5 | WP_028244562.1 or WP_028244563.1 | -
Putrescine Transaminase | 2-Oxoglutarate + Putrescine -> 4-Aminobutanal + L-Glutamate | cytosol | 2.6.1.82 | - | -
Succinate-semialdehyde dehydrogenase (NAD) | H2O + NAD+ + Succinic semialdehyde -> 2 H+ + NADH + Succinate | cytosol | 1.2.1.24 | WP_028245592.1 | -
Succinate-semialdehyde dehydrogenase (NADP) | H2O + NADP+ + Succinic semialdehyde -> 2 H+ + NADPH + Succinate | cytosol | 1.2.1.79 | WP_028245219.1 or WP_028245592.1 | -

Subsystem: Arginine and proline metabolism